L-isoleucine biosynthesis in Macrococcus bovicus

Class: Amino-acid biosynthesis. Proteins placed by automatic annotation (unreviewed entries).

Sub-pathway: L-isoleucine from 2-oxobutanoate
Step 4 of 4: branched-chain-amino-acid transaminase (EC 2.6.1.42). Genes: ERX55_08780 (A0A4R6BZB3)
  L-isoleucine + 2-oxoglutarate = (S)-3-methyl-2-oxopentanoate + L-glutamate [RHEA:24801]
  L-valine + 2-oxoglutarate = 3-methyl-2-oxobutanoate + L-glutamate [RHEA:24813]
  L-leucine + 2-oxoglutarate = 4-methyl-2-oxopentanoate + L-glutamate [RHEA:18321]
